# Biotin metabolism - Pseudomonas muyukensis
KEGG pathway pmuy00780
Organism: Pseudomonas muyukensis (Prokaryotes > Bacteria > other Gammaproteobacteria > Pseudomonas)
Genes are placed on KEGG's reference pathway by orthology. The organism may not use every step.
Class: Metabolism > Metabolism of cofactors and vitamins

Biotin biosynthesis, pimeloyl-ACP/CoA => biotin (module M00123, complete in this genome)
(1) Pimeloyl-[acyl-carrier protein] => 8-Amino-7-oxononanoate. Pimeloyl-[acyl-carrier protein] + L-Alanine <=> 8-Amino-7-oxononanoate + Acyl-carrier protein + CO2 (R10124, EC 2.3.1.47). Catalysed by 8-amino-7-oxononanoate synthase: bioF (KSS95_01130).
(2) New starting compound: Pimeloyl-CoA => 8-Amino-7-oxononanoate. Pimeloyl-CoA + L-Alanine <=> 8-Amino-7-oxononanoate + CoA + CO2 (R03210, EC 2.3.1.47). Catalysed by 8-amino-7-oxononanoate synthase: bioF.
(3) 8-Amino-7-oxononanoate => 7,8-Diaminononanoate. S-Adenosyl-L-methionine + 8-Amino-7-oxononanoate <=> S-Adenosyl-4-methylthio-2-oxobutanoate + 7,8-Diaminononanoate (R03231, EC 2.6.1.62). Catalysed by adenosylmethionine---8-amino-7-oxononanoate aminotransferase: KSS95_05110.
(4) 7,8-Diaminononanoate => Dethiobiotin. ATP + 7,8-Diaminononanoate + CO2 <=> ADP + Orthophosphate + Dethiobiotin (R03182, EC 6.3.3.3). Catalysed by dethiobiotin synthetase: bioD (KSS95_01115).
(5) Dethiobiotin => Biotin. Dethiobiotin + Sulfur donor + 2 S-Adenosyl-L-methionine + 2 e- + 2 H+ <=> Biotin + 2 L-Methionine + 2 5'-Deoxyadenosine (R01078, EC 2.8.1.6). Catalysed by biotin synthase: bioB (KSS95_01135).

Pimeloyl-ACP biosynthesis, BioC-BioH pathway, malonyl-ACP => pimeloyl-ACP (module M00572, partly present)
(1) Malonyl-[acyl-carrier protein] => Malonyl-[acp] methyl ester. S-Adenosyl-L-methionine + Malonyl-[acyl-carrier protein] <=> S-Adenosyl-L-homocysteine + Malonyl-[acp] methyl ester (R09543, EC 2.1.1.197). Catalysed by malonyl-CoA O-methyltransferase: bioC (KSS95_01120).
(2) Malonyl-[acp] methyl ester => 3-Ketoglutaryl-[acp] methyl ester. Malonyl-[acp] methyl ester + Malonyl-[acyl-carrier protein] <=> 3-Ketoglutaryl-[acp] methyl ester + CO2 + Acyl-carrier protein (R10115, EC 2.3.1.179, 2.3.1.41). Catalysed by 3-oxoacyl-[acyl-carrier-protein] synthase I: fabB (KSS95_19360); 3-oxoacyl-[acyl-carrier-protein] synthase II: fabF (KSS95_10400).
(3) 3-Ketoglutaryl-[acp] methyl ester => 3-Hydroxyglutaryl-[acp] methyl ester. 3-Ketoglutaryl-[acp] methyl ester + NADPH + H+ <=> 3-Hydroxyglutaryl-[acp] methyl ester + NADP+ (R10116, EC 1.1.1.100). Catalysed by 3-oxoacyl-[acyl-carrier protein] reductase: KSS95_10120, fabG (KSS95_10390), KSS95_15545, KSS95_06090.
(4) 3-Hydroxyglutaryl-[acp] methyl ester => Enoylglutaryl-[acp] methyl ester. 3-Hydroxyglutaryl-[acp] methyl ester <=> Enoylglutaryl-[acp] methyl ester + H2O (R10117, EC 4.2.1.59). Catalysed by 3-hydroxyacyl-[acyl-carrier-protein] dehydratase: fabZ (KSS95_21790).
(5) Enoylglutaryl-[acp] methyl ester => Glutaryl-[acp] methyl ester. Reaction R10118. No gene is listed for this step.
(6) Glutaryl-[acp] methyl ester => 3-Ketopimeloyl-[acp] methyl ester. Glutaryl-[acp] methyl ester + Malonyl-[acyl-carrier protein] <=> 3-Ketopimeloyl-[acp] methyl ester + CO2 + Acyl-carrier protein (R10119, EC 2.3.1.179, 2.3.1.41). Catalysed by 3-oxoacyl-[acyl-carrier-protein] synthase I: fabB; 3-oxoacyl-[acyl-carrier-protein] synthase II: fabF.
(7) 3-Ketopimeloyl-[acp] methyl ester => 3-Hydroxypimeloyl-[acp] methyl ester. 3-Ketopimeloyl-[acp] methyl ester + NADPH + H+ <=> 3-Hydroxypimeloyl-[acp] methyl ester + NADP+ (R10120, EC 1.1.1.100). Catalysed by 3-oxoacyl-[acyl-carrier protein] reductase: KSS95_10120, fabG, KSS95_15545, KSS95_06090.
(8) 3-Hydroxypimeloyl-[acp] methyl ester => Enoylpimeloyl-[acp] methyl ester. 3-Hydroxypimeloyl-[acp] methyl ester <=> Enoylpimeloyl-[acp] methyl ester + H2O (R10121, EC 4.2.1.59). Catalysed by 3-hydroxyacyl-[acyl-carrier-protein] dehydratase: fabZ.
(9) Enoylpimeloyl-[acp] methyl ester => Pimeloyl-[acyl-carrier protein] methyl ester. Reaction R10122. No gene is listed for this step.
(10) Pimeloyl-[acyl-carrier protein] methyl ester => Pimeloyl-[acyl-carrier protein]. Pimeloyl-[acyl-carrier protein] methyl ester + H2O <=> Pimeloyl-[acyl-carrier protein] + Methanol (R09725, EC 3.1.1.85). Catalysed by pimeloyl-[acyl-carrier protein] methyl ester esterase: KSS95_01125.

Further reactions
8-Amino-7-(carboxyamino)nonanoate => Dethiobiotin. 8-Amino-7-(carboxyamino)nonanoate + ATP <=> Dethiobiotin + ADP + Orthophosphate (R12934, EC 6.3.3.3). Catalysed by dethiobiotin synthetase: bioD.
Biotin => Biotinyl-5'-AMP. ATP + Biotin <=> Diphosphate + Biotinyl-5'-AMP (R01074, EC 6.3.4.15). Catalysed by BirA family transcriptional regulator, biotin operon repressor / biotin---[acetyl-CoA-carboxylase] ligase: birA (KSS95_00695).
Biotinyl-5'-AMP => Holo-[carboxylase]. Biotinyl-5'-AMP + Apo-[carboxylase] <=> AMP + Holo-[carboxylase] (R05145, EC 6.3.4.15). Catalysed by BirA family transcriptional regulator, biotin operon repressor / biotin---[acetyl-CoA-carboxylase] ligase: birA.

Modules complete in this genome
Biotin biosynthesis, pimeloyl-ACP/CoA => biotin (M00123)
